# Lipoic acid metabolism - Pseudodesulfovibrio profundus
KEGG pathway pprf00785
Organism: Pseudodesulfovibrio profundus (Prokaryotes > Bacteria > Thermodesulfobacteriota > Pseudodesulfovibrio)
Projected from a reference pathway through KEGG orthologs, so not all of it need apply to this organism.
Class: Metabolism > Metabolism of cofactors and vitamins

Lipoic acid biosynthesis, plants and bacteria, octanoyl-ACP => dihydrolipoyl-E2/H (module M00881, complete in this genome):
1. Octanoyl-[acp] => [Lipoyl-carrier protein E2]-N6-octanoyl-L-lysine. Octanoyl-[acp] + Lipoyl-carrier protein E2 <=> [Lipoyl-carrier protein E2]-N6-octanoyl-L-lysine + Acyl-carrier protein (R12427, EC 2.3.1.181). Catalysed by lipoyl(octanoyl) transferase: lipB (DPRO_3919).
2. [Lipoyl-carrier protein E2]-N6-octanoyl-L-lysine => Enzyme N6-(dihydrolipoyl)lysine. [Lipoyl-carrier protein E2]-N6-octanoyl-L-lysine + [Fe-S] cluster scaffold protein carrying a [4Fe-4S]2+ cluster + 2 S-Adenosyl-L-methionine + 2 Reduced [2Fe-2S] ferredoxin + 8 H+ <=> Enzyme N6-(dihydrolipoyl)lysine + [Fe-S] cluster scaffold protein + 2 Hydrogen sulfide + 4 Fe2+ + 2 L-Methionine + 2 5'-Deoxyadenosine + 2 Oxidized [2Fe-2S] ferredoxin (R12423, EC 2.8.1.8). Catalysed by lipoyl synthase: lipA (DPRO_3918).
3. From the substrate of step 1: Octanoyl-[acp] => [Glycine cleavage system H]-N6-octanoyl-L-lysine. Octanoyl-[acp] + Glycine cleavage system H <=> [Glycine cleavage system H]-N6-octanoyl-L-lysine + Acyl-carrier protein (R12428, EC 2.3.1.181). Catalysed by lipoyl(octanoyl) transferase: lipB.
4. [Glycine cleavage system H]-N6-octanoyl-L-lysine => Dihydrolipoylprotein. [Glycine cleavage system H]-N6-octanoyl-L-lysine + [Fe-S] cluster scaffold protein carrying a [4Fe-4S]2+ cluster + 2 S-Adenosyl-L-methionine + 2 Reduced [2Fe-2S] ferredoxin + 8 H+ <=> Dihydrolipoylprotein + [Fe-S] cluster scaffold protein + 2 Hydrogen sulfide + 4 Fe2+ + 2 L-Methionine + 2 5'-Deoxyadenosine + 2 Oxidized [2Fe-2S] ferredoxin (R12424, EC 2.8.1.8). Catalysed by lipoyl synthase: lipA.

Glycine cleavage system (module M00621, complete in this genome):
1. Glycine + Lipoylprotein <=> [Protein]-S8-aminomethyldihydrolipoyllysine + CO2 (R03425, EC 1.4.4.2). Catalysed by glycine cleavage system P protein (glycine dehydrogenase) subunit 1: gcvPA (DPRO_0763); glycine cleavage system P protein (glycine dehydrogenase) subunit 2: gcvPB (DPRO_0764).
2. [Protein]-S8-aminomethyldihydrolipoyllysine + Tetrahydrofolate <=> Dihydrolipoylprotein + 5,10-Methylenetetrahydrofolate + Ammonia (R04125, EC 2.1.2.10). Catalysed by glycine cleavage system T protein (aminomethyltransferase): gcvT (DPRO_0439).
3. Dihydrolipoylprotein <=> Lipoylprotein. Dihydrolipoylprotein + NAD+ <=> Lipoylprotein + NADH + H+ (R03815, EC 1.8.1.4). Catalysed by dihydrolipoyl dehydrogenase: DPRO_0765.
4. From the substrate of step 2: Glycine + Tetrahydrofolate => Ammonia + 5,10-Methylenetetrahydrofolate. Glycine + Tetrahydrofolate + NAD+ <=> 5,10-Methylenetetrahydrofolate + Ammonia + CO2 + NADH + H+ (R01221, EC 1.4.1.27). Catalysed by glycine cleavage system P protein (glycine dehydrogenase) subunit 1: gcvPA; glycine cleavage system P protein (glycine dehydrogenase) subunit 2: gcvPB; dihydrolipoyl dehydrogenase: DPRO_0765; glycine cleavage system T protein (aminomethyltransferase): gcvT; glycine cleavage system H protein: gcvH (DPRO_0762).

Further reactions:
* Enzyme N6-(dihydrolipoyl)lysine <=> Enzyme N6-(lipoyl)lysine. Enzyme N6-(dihydrolipoyl)lysine + NAD+ <=> Enzyme N6-(lipoyl)lysine + NADH + H+ (R07618, EC 1.8.1.4). Catalysed by dihydrolipoyl dehydrogenase: DPRO_0765.

Compounds on the reference map, across all species:
CO2; Ammonia; Pyruvate; Acetyl-CoA; 2-Oxoglutarate; Glycine; Thiamin diphosphate; Succinyl-CoA; Tetrahydrofolate; 3-Methyl-2-oxobutanoic acid; 5,10-Methylenetetrahydrofolate; 4-Methyl-2-oxopentanoate; 2-Oxoadipate; Glutaryl-CoA; 2-Methylpropanoyl-CoA; (S)-3-Methyl-2-oxopentanoic acid; [Protein]-S8-aminomethyldihydrolipoyllysine; Octanoyl-CoA; Lipoylprotein; Dihydrolipoate; 3-Methylbutanoyl-CoA; Dihydrolipoylprotein; 2-(alpha-Hydroxyethyl)thiamine diphosphate; 3-Carboxy-1-hydroxypropyl-ThPP; Octanoyl-[acp]; [Dihydrolipoyllysine-residue succinyltransferase] S-glutaryldihydrolipoyllysine; Octanoic acid; Enzyme N6-(lipoyl)lysine; Enzyme N6-(dihydrolipoyl)lysine; 3-Methyl-1-hydroxybutyl-ThPP; [Dihydrolipoyllysine-residue (2-methylpropanoyl)transferase] S-(3-methylbutanoyl)dihydrolipoyllysine; 2-Methyl-1-hydroxypropyl-ThPP; [Dihydrolipoyllysine-residue (2-methylpropanoyl)transferase] S-(2-methylpropanoyl)dihydrolipoyllysine; 2-Methyl-1-hydroxybutyl-ThPP; [Dihydrolipoyllysine-residue (2-methylpropanoyl)transferase] S-(2-methylbutanoyl)dihydrolipoyllysine; (S)-2-Methylbutanoyl-CoA; Lipoyl-AMP; (R)-Lipoate; [Dihydrolipoyllysine-residue succinyltransferase] S-succinyldihydrolipoyllysine; [Dihydrolipoyllysine-residue acetyltransferase] S-acetyldihydrolipoyllysine; [Glycine cleavage system H]-N6-octanoyl-L-lysine; [Lipoyl-carrier protein E2]-N6-octanoyl-L-lysine; Dihydrolipoyl-AMP; 4-Carboxy-1-hydroxybutyryl-ThPP

Modules complete in this genome:
* Glycine cleavage system (M00621)
* Pyruvate oxidation, pyruvate => acetyl-CoA (M00307)
* Lipoic acid biosynthesis, plants and bacteria, octanoyl-ACP => dihydrolipoyl-E2/H (M00881)

Related pathways:
* Citrate cycle (TCA cycle); Fatty acid biosynthesis; Glycine, serine and threonine metabolism; Valine, leucine and isoleucine degradation; Lysine degradation; Pyruvate metabolism
